One subsystem of Bipolaris sorokiniana CarveFungi after stoichiometry correction (JorgeAEP/JorgeEspejel_MasterThesis), a genome-scale metabolic model of Bipolaris sorokiniana: 6 reactions and 6 genes.
The model file names no subsystems; reactions are grouped by the subsystem or pathway that their identifiers have in BiGG, VMH, KEGG or MetaCyc, so a group may be only a fragment of its pathway.

reaction | equation | compartment | EC | gene rule | PMID
Isocitrate:NADP+ oxidoreductase (decarboxylating) (1.1.1.42) | isocitric acid + NADP(3-) => 2-oxoglutarate + CO2 + NADPH(4-) | mitochondrion | 1.1.1.42 | XP_007695249.1 | -
glutathione:NADP+ oxidoreductase (1.8.1.7) | oxidized glutathione + H+ + NADPH(4-) => 2 reduced glutathione + NADP(3-) | cytosol | 1.8.1.7 | XP_007704255.1 | -
5-oxo-L-proline amidohydrolase (ATP-hydrolysing) (3.5.2.9) | 5-oxo-L-prolinate + ATP(4-) + 2 H2O => ADP(3-) + L-glutamate + H+ + phosphate | cytosol | 3.5.2.9 | XP_007700425.1 | -
L-glutamate:L-cysteine gamma-ligase (ADP-forming) (6.3.2.2) | ATP(4-) + L-cysteine zwitterion + L-glutamate => ADP(3-) + L-gamma-glutamyl-L-cysteinate(1-) + H+ + phosphate | cytosol | 6.3.2.2 | XP_007705434.1 | -
gamma-L-glutamyl-L-cysteine gamma-glutamyl cyclotransferase (5-oxoproline-forming) (4.3.2.9) | L-gamma-glutamyl-L-cysteinate(1-) => 5-oxo-L-prolinate + L-cysteine zwitterion | cytosol | 4.3.2.9 | XP_007699076.1 | -
gamma-L-glutamyl-L-cysteine:glycine ligase (ADP-forming) (6.3.2.3) | ATP(4-) + L-gamma-glutamyl-L-cysteinate(1-) + glycine zwitterion => ADP(3-) + reduced glutathione + phosphate | cytosol | 6.3.2.3 | XP_007696431.1 | -

Subsystem: Glutathione metabolism